Menaquinone biosynthesis in Vagococcus vulneris

Class: Quinol/quinone metabolism. Proteins placed by automatic annotation (unreviewed entries).

Member: o-succinylbenzoate--CoA ligase (EC 6.2.1.26). Genes: menE (CBF37_05990, A0A429ZYA6)
  2-succinylbenzoate + ATP + CoA = 2-succinylbenzoyl-CoA + AMP + diphosphate [RHEA:17009]
Member: 2-succinyl-5-enolpyruvyl-6-hydroxy-3-cyclohexene-1-carboxylic-acid synthase (EC 2.2.1.9). Genes: menD (CBF37_05980, A0A429ZYA5)
  isochorismate + 2-oxoglutarate + H(+) = 5-enolpyruvoyl-6-hydroxy-2-succinyl-cyclohex-3-ene-1-carboxylate + CO2 [RHEA:25593]
Member: 2-succinyl-6-hydroxy-2,4-cyclohexadiene-1-carboxylate synthase (EC 4.2.99.20). Genes: menH (CBF37_05975, A0A429ZY95)
  5-enolpyruvoyl-6-hydroxy-2-succinyl-cyclohex-3-ene-1-carboxylate = (1R,6R)-6-hydroxy-2-succinyl-cyclohexa-2,4-diene-1-carboxylate + pyruvate [RHEA:25597]
Member: 1,4-dihydroxy-2-naphthoyl-CoA synthase (EC 4.1.3.36). Genes: menB (CBF37_05995, A0A429ZY92)
  2-succinylbenzoyl-CoA + H(+) = 1,4-dihydroxy-2-naphthoyl-CoA + H2O [RHEA:26562]
Other members. Genes: CBF37_09850 (A0A429ZUG0), CBF37_09515 (A0A429ZV80), CBF37_05970 (A0A429ZY88)
